AGORA2 Kallipyga gabonensis DSM 100575, a genome-scale metabolic model of Kallipyga gabonensis DSM 100575: subsystems with one or two reactions
Reactions are grouped by the subsystem they have in other AGORA2 strains.

Tryptophan metabolism
1. Acetyl Coenzyme A C-Acetyltransferase, EC 2.3.1.9
   2 Acetyl-CoA <=> Acetoacetyl-CoA + CoA  (cytoplasm)
   Genes: BN2373_RS00970 or BN2373_RS00970

Glutathione metabolism
1. Alanyl Aminopeptidase (Cys-Gly), EC 3.4.11.1, 3.4.11.2, 3.4.11.23, 3.4.13.-, 3.4.13.18
   L-cysteinylglycine + H2O => L-cysteine + Glycine  (cytoplasm)
   Genes: BN2373_RS04855 or BN2373_RS03000

tRNA Charging
1. Glutamyl-tRNA synthetase, EC 6.1.1.17
   ATP + L-glutamate + tRNA (Glu) => AMP + L-Glutamyl-tRNA(Glu) + Diphosphate  (cytoplasm)
   Genes: BN2373_RS04735 or BN2373_RS04735
2. Prolyl-tRNA synthetase, EC 6.1.1.15
   ATP + L-proline + tRNA(Pro) => AMP + Diphosphate + L-Prolyl-tRNA(Pro)  (cytoplasm)
   Genes: BN2373_RS04545

Tetrahydrobiopterin metabolism
1. GTP Cyclohydrolase I, EC 3.5.4.16
   GTP + H2O => 7,8-dihydroneopterin 3-triphosphate(4-) + Formate + H+  (cytoplasm)
   Genes: BN2373_RS02120

Nitrogen metabolism
1. NADH:hydroxylamine oxidoreductase
   H2O + NAD+ + Ammonium <=> 2 H+ + Hydroxylamine + NADH  (cytoplasm)
   Genes: BN2373_RS02475

Fructose and mannose metabolism
1. Hexokinase (D-Fructose:ATP), EC 2.7.1.1, 2.7.1.4
   ATP + D-Fructose => ADP + D-Fructose 6-phosphate + H+  (cytoplasm)
   Genes: BN2373_RS02350
2. sorbitol-6-phosphate dehydrogenase, EC 1.1.1.140
   NAD+ + D-Sorbitol 6-phosphate <=> D-Fructose 6-phosphate + H+ + NADH  (cytoplasm)
   Genes: BN2373_RS01410

Valine, leucine, and isoleucine metabolism
1. 3 hydroxyisobutyrate dehydrogenase, EC 1.1.1.31
   3-hydroxy-2-methylpropanoate + NAD+ => 2-methyl-3-oxopropanoate + H+ + NADH  (cytoplasm)
   Genes: BN2373_RS03800
2. 2-Methylacetyl-CoA thiolase, EC 2.3.1.16
   2-methylacetoacetyl-CoA(4-) + CoA => Acetyl-CoA + Propanoyl-CoA  (cytoplasm)
   Genes: BN2373_RS00970

Lysine metabolism
1. L-2-Amino-6-oxopimelate conversion to 2,3,4,5-Tetrahydrodipicolinate (spontaneous)
   L-2-Amino-6-oxopimelate => H2O + H+ + 2,3,4,5-Tetrahydrodipicolinate  (cytoplasm)
2. succinyl-diaminopimelate desuccinylase, EC 3.5.1.18
   H2O + N-Succinyl-LL-2,6-diaminoheptanedioate => LL-2,6-Diaminoheptanedioate + Succinate  (cytoplasm)
   Genes: BN2373_RS05735

Unassigned
1. Oxaloacetate Decarboxylase, EC 1.1.1.38, 1.1.1.40, 4.1.1.-, 4.1.1.3
   H+ + Oxaloacetate => CO2 + Pyruvate  (cytoplasm)
   Genes: BN2373_RS02835

Glyoxylate and dicarboxylate metabolism
1. Phosphoglycolate Phosphatase, EC 3.1.3.18
   2-phosphonatoglycolate(3-) + H2O => glycolate + phosphate  (cytoplasm)
   Genes: BN2373_RS03245

Butanoate metabolism
1. acetoacetyl-CoA reductase reversible
   Acetoacetyl-CoA + H+ + NADPH => (S)-3-hydroxybutanoyl-CoA(4-) + NADP+  (cytoplasm)
   Genes: BN2373_RS00960 or BN2373_RS03800

Oxidative phosphorylation
1. Inorganic Diphosphatase, EC 3.6.1.1
   H2O + Diphosphate => H+ + 2 phosphate  (cytoplasm)
   Genes: BN2373_RS02785 or BN2373_RS00250

Tyrosine metabolism
1. prephenate dehydrogenase, EC 1.3.1.12
   NAD+ + Prephenate => 3-(4-hydroxyphenyl)pyruvate + CO2 + NADH  (cytoplasm)
   Genes: BN2373_RS06030
2. Tyrosine Transaminase, EC 2.6.1.1, 2.6.1.5, 2.6.1.57, 2.6.1.9
   2-Oxoglutarate + L-tyrosine <=> 3-(4-hydroxyphenyl)pyruvate + L-glutamate  (cytoplasm)
   Genes: BN2373_RS00480

Propanoate metabolism
1. Phosphate acetyltransferase, EC 2.3.1.8
   phosphate + Propanoyl-CoA => CoA + Propanoyl phosphate  (cytoplasm)
   Genes: BN2373_RS03205

Thiamine metabolism
1. Thiamin Pyrophosphokinase (Ec 2.7.6.2)
   ATP + Thiamin => AMP + H+ + Thiamine diphosphate  (cytoplasm)
   Genes: BN2373_RS06465

Others
1. Peptide-methionine thioredoxin-disulfide S-oxidoreductase
   H2O + Peptide-L-methionine + Oxidized thioredoxin <=> Peptide-L-methionine (R)-S-oxide + Reduced thioredoxin  (cytoplasm)
   Genes: BN2373_RS05530

Sulfur metabolism
1. Thioredoxin reductase (EC 1.8.1.9)
   H+ + NADPH + Oxidized thioredoxin <=> NADP+ + Reduced thioredoxin  (cytoplasm)
   Genes: BN2373_RS02055

ROS detoxification
1. Hydrogen-Peroxide:Hydrogen-Peroxide Oxidoreductase Ec:1.11.1.6
   2 Hydrogen peroxide => 2 H2O + O2  (cytoplasm)
   Genes: BN2373_RS03665

CoA catabolism
1. ATP:Pantothenate 4-Phosphotransferase, EC 2.7.1.33
   N-[(R)-pantothenoyl]-L-cysteinate + ATP <=> N-((R)-4-Phosphopantothenoyl)-L-cysteine + ADP + H+  (cytoplasm)
   Genes: BN2373_RS06155